SUMO E3 ligases SUMOylate target proteins

Organism: Bos taurus
Source: Reactome R-BTA-3108232; GO: protein sumoylation (GO:0016925)

Inferred computationally, by protein orthology, from the curated human pathway; names of forms and residue numbers follow that pathway's proteins.

References, PMID: 21693764, 17763827, 23746258, 23503365, 24016193, 19471022, 21252943, 23277067, 22811915, 20674646, 21102611, 17000644, 24273646

Parent pathway: SUMOylation
Child pathways:
- SUMOylation of DNA methylation proteins
- SUMOylation of transcription factors
- SUMOylation of intracellular receptors
- SUMOylation of immune response proteins
- SUMOylation of DNA replication proteins
- SUMOylation of DNA damage response and repair proteins
- SUMOylation of ubiquitinylation proteins
- SUMOylation of nuclear envelope proteins
- SUMOylation of RNA binding proteins
- SUMOylation of transcription cofactors
- SUMOylation of SUMOylation proteins
- SUMOylation of chromatin organization proteins

Participating genes (sub-pathways included) (151): A0A3Q1LPC8, A0A3Q1LR94, A0A3Q1LX57, A0A3Q1LXL7, A0A3Q1M137, A0A3Q1M4Y4, A0A3Q1MCA3, A0A3Q1MJL0, AAAS, AR, AURKB, BIRC5, BLM, BMI1, BRCA1, CASP8AP2, CBX2, CBX4, CDCA8, CETN2, CTBP1, DAXX, DDX17, DDX5, DNMT1, DNMT3B, E1BCL3, E1BL53, EP300, ESR1, FOXL2, H4C3, HDAC1, HDAC2, HDAC4, HDAC7, HERC2, HIC1, HIPK2, HNRNPC, HNRNPK, IKBKE, IKBKG, INCENP, ING2, L3MBTL2, MAGEF1, MDC1, MDM2, MITF, MRTFA, MTA1, NCOA1, NDC1, NFKB2, NFKBIA, NOP58, NPM1, NR1H2, NR1H3, NR1H4, NR1I2, NR3C1, NR3C2, NR5A1, NR5A2, NRIP1, NSMCE1, NSMCE2, NSMCE4A, NUP107, NUP133, NUP153, NUP155, NUP160, NUP188, NUP205, NUP210, NUP214, NUP35, NUP37, NUP42, NUP43, NUP50, NUP54, NUP58, NUP62, NUP85, NUP88, NUP93, NUP98, PARK7, PARP1, PCGF2, PCNA, PGR, PHC1, PHC2, PHC3, PIAS1, PIAS2, PIAS3, PIAS4, PML, POM121C, PPARA, RAD21, RAD52, RAE1, RANBP2, RANGAP1, RARA, RELA, RING1, RNF168, RNF2, RORA, RPA1, RXRA, SAFB, SATB1, SATB2, SCMH1, SEC13, SEH1L, SIN3A, SMC1A, SMC3, SMC6, SP3, STAG1, STAG2, SUMO2, SUMO3, SUZ12, TDG, TFAP2C, THRA, THRB, TOP1, TOP2A, TOP2B, TOPORS, TP53BP1, TRIM27, TRIM28, UBE2I, UHRF2, VDR, XRCC4, ZBTB35